Organism: Seohaeicola zhoushanensis. Proteins placed by automatic annotation (unreviewed entries).

Sub-pathway: CDP-diacylglycerol from sn-glycerol 3-phosphate
Step 1 of 3: glycerol-3-phosphate 1-O-acyltransferase (EC 2.3.1.15). Genes: GCM10017056_39170 (A0A8J3H172)
  sn-glycerol 3-phosphate + an acyl-CoA = a 1-acyl-sn-glycero-3-phosphate + CoA [RHEA:15325]
Step 3 of 3: phosphatidate cytidylyltransferase (EC 2.7.7.41). Genes: cdsA (GCM10017056_29480, A0A8J3M8Y9)
  a 1,2-diacyl-sn-glycero-3-phosphate + CTP + H(+) = a CDP-1,2-diacyl-sn-glycerol + diphosphate [RHEA:16229]

Pathway: CDP-diacylglycerol biosynthesis (phospholipid metabolism) in Seohaeicola zhoushanensis.
